# Lipopolysaccharide Biosynthesis III (SMP0477939)

Organism: Alloprevotella tannerae ATCC 51259
Category: Metabolite Pathway / Metabolic
Propagated by homology from SMP0002071

## Description
E. coli lipid A is synthesized on the cytoplasmic surface of the inner membrane. The pathway can start from the fructose 6-phosphate that is either produced in the glycolysis and pyruvate dehydrogenase or be obtained from the interaction with D-fructose interacting with a mannose PTS permease. Fructose 6-phosphate interacts with L-glutamine through a D-fructose-6-phosphate aminotransferase resulting into a L-glutamic acid and a glucosamine 6-phosphate. The latter compound is isomerized through a phosphoglucosamine mutase resulting a glucosamine 1-phosphate. This compound is acetylated, interacting with acetyl-CoA through a bifunctional protein glmU resulting in a Coenzyme A, hydrogen ion and N-acetyl-glucosamine 1-phosphate. This compound interact with UTP and hydrogen ion through the bifunctional protein glmU resulting in a pyrophosphate and a UDP-N-acetylglucosamine. This compound interacts with (3R)-3-hydroxymyristoyl-[acp] through an UDP-N-acetylglucosamine acyltransferase resulting in a holo-[acp] and a UDP-3-O[(3R)-3-hydroxymyristoyl]-N-acetyl-alpha-D-glucosamine. This compound interacts with water through UDP-3-O-acyl-N-acetylglucosamine deacetylase resulting in an acetic acid and UDP-3-O-(3-hydroxymyristoyl)-α-D-glucosamine. The latter compound interacts with (3R)-3-hydroxymyristoyl-[acp] through UDP-3-O-(R-3-hydroxymyristoyl)-glucosamine N-acyltransferase releasing a hydrogen ion, a holo-acp and UDP-2-N,3-O-bis[(3R)-3-hydroxytetradecanoyl]-α-D-glucosamine. The latter compound is hydrolase by interacting with water and a UDP-2,3-diacylglucosamine hydrolase resulting in UMP, hydrogen ion and 2,3-bis[(3R)-3-hydroxymyristoyl]-α-D-glucosaminyl 1-phosphate. This last compound then interacts with a UDP-2-N,3-O-bis[(3R)-3-hydroxytetradecanoyl]-α-D-glucosamine through a lipid A disaccharide synthase resulting in a release of UDP, hydrogen ion and a lipid A disaccharide. The lipid A disaccharide is phosphorylated by an ATP mediated tetraacyldisaccharide 4'-kinase resulting in the release of hydrogen ion and lipid IVA. A D-ribulose 5-phosphate is isomerized with D-arabinose 5-phosphate isomerase 2 to result in a D-arabinose 5-phosphate. This compounds interacts with water and phosphoenolpyruvic acid through a 3-deoxy-D-manno-octulosonate 8-phosphate synthase resulting in the release of phosphate and 3-deoxy-D-manno-octulosonate 8-phosphate. This compound interacts with water through a 3-deoxy-D-manno-octulosonate 8-phosphate phosphatase thus releasing a phosphate and a 3-deoxy-D-manno-octulosonate. The latter compound interacts with CTP through a 3-deoxy-D-manno-octulosonate cytidylyltransferase resulting in a pyrophosphate and CMP-3-deoxy-α-D-manno-octulosonate. CMP-3-deoxy-α-D-manno-octulosonate and lipid IVA interact with each other through a KDO transferase resulting in CMP, hydrogen ion and alpha-Kdo-(2-->6)-lipid IVA. The latter compound reacts with CMP-3-deoxy-α-D-manno-octulosonate through a KDO transferase resulting in a CMP, hydrogen ion, and a a-Kdo-(2->4)-a-Kdo-(2->6)-lipid IVA. The latter compound can either react with a palmitoleoyl-acp through a palmitoleoyl acyltransferase resulting in the release of a holo-acyl carriere protein and a Kdo2-palmitoleoyl-lipid IVa which in turn reacts with a myristoyl-acp through a myristoyl-acp dependent acyltransferase resulting in a release of a holo-acp and a Kdo2-lipid A, cold adapted, or it can interact with a dodecanoyl-[acp] lauroyl acyltransferase resulting in a holo-[acp] and a (KDO)2-(lauroyl)-lipid IVA. The latter compound reacts with a myristoyl-[acp] through a myristoyl-acyl carrier protein (ACP)-dependent acyltransferase resulting in a holo-[acp], (KDO)2-lipid A. The latter compound reacts with ADP-L-glycero-beta-D-manno-heptose through ADP-heptose:LPS heptosyltransferase I resulting hydrogen ion, ADP, heptosyl-KDO2-lipid A. The latter compound interacts with ADP-L-glycero-beta-D-manno-heptose through ADP-heptose:LPS heptosyltransferase II resulting in ADP, hydrogen ion and (heptosyl)2-Kdo2-lipid A. The latter compound UDP-glucose interacts with (heptosyl)2-Kdo2-lipid A resulting in UDP, hydrogen ion and glucosyl-(heptosyl)2-Kdo2-lipid A. Glucosyl-(heptosyl)2-Kdo2-lipid A (Escherichia coli) is phosphorylated through an ATP-mediated lipopolysaccharide core heptose (I) kinase resulting in ADP, hydrogen ion and glucosyl-(heptosyl)2-Kdo2-lipid A-phosphate. The latter compound interacts with ADP-L-glycero-beta-D-manno-heptose through a lipopolysaccharide core heptosyl transferase III resulting in ADP, hydrogen ion, and glucosyl-(heptosyl)3-Kdo2-lipid A-phosphate. The latter compound is phosphorylated through an ATP-driven lipopolysaccharide core heptose (II) kinase resulting in ADP, hydrogen ion and glucosyl-(heptosyl)3-Kdo2-lipid A-bisphosphate. The latter compound interacts with UDP-alpha-D-galactose through a UDP-D-galactose:(glucosyl)lipopolysaccharide-1,6-D-galactosyltransferase resulting in a UDP, a hydrogen ion and a galactosyl-glucosyl-(heptosyl)3-Kdo2-lipid A-bisphosphate. The latter compound interacts with UDP-glucose through a (glucosyl)LPS α-1,3-glucosyltransferase resulting in a hydrogen ion, a UDP and galactosyl-(glucosyl)2-(heptosyl)3-Kdo2-lipid A-bisphosphate. This compound then interacts with UDP-glucose through a UDP-glucose:(glucosyl)LPS α-1,2-glucosyltransferase resulting in UDP, a hydrogen ion and galactosyl-(glucosyl)3-(heptosyl)3-Kdo2-lipid A-bisphosphate. This compound then interacts with ADP-L-glycero-beta-D-manno-heptose through a lipopolysaccharide core biosynthesis; heptosyl transferase IV; probably hexose transferase resulting in a Lipid A-core. A lipid A-core is then exported into the periplasmic space by a lipopolysaccharide ABC transporter. The lipid A-core is then flipped to the outer surface of the inner membrane by the ATP-binding cassette (ABC) transporter, MsbA. An additional integral membrane protein, YhjD, has recently been implicated in LPS export across the IM. The smallest LPS derivative that supports viability in E. coli is lipid IVA. However, it requires mutations in either MsbA or YhjD, to suppress the normally lethal consequence of an incomplete lipid A . Recent studies with deletion mutants implicate the periplasmic protein LptA, the cytosolic protein LptB, and the IM proteins LptC, LptF, and LptG in the subsequent transport of nascent LPS to the outer membrane (OM), where the LptD/LptE complex flips LPS to the outer surface.

## Reactions among these elements
1. 3-deoxy-D-manno-octulosonate 8-phosphate 	 + Water => Phosphate + 3-deoxy-D-manno-octulosonate; enzyme: 3-deoxy-D-manno-octulosonate 8-phosphate phosphatase
2. lipid A disaccharide 	 + Adenosine triphosphate => Adenosine diphosphate + Hydrogen Ion + lipid IVA; enzyme: tetraacyldisaccharide 4'-kinase
3. Glucosamine 6-phosphate <=> Glucosamine-1P; enzyme: phosphoglucosamine mutase

## Proteins
Lipid-A-disaccharide synthase; Tetraacyldisaccharide 4'-kinase; 3-deoxy-8-phosphooctulonate synthase; 3-deoxy-D-manno-octulosonate 8-phosphate phosphatase; 3-deoxy-D-manno-octulosonic acid transferase; Protein kinase; Chromosomal replication initiator protein DnaA; Uncharacterized protein; Phosphoglucosamine mutase; UDP-3-O-acylglucosamine N-acyltransferase; Lipid A biosynthesis (KDO)2-(lauroyl)-lipid IVA acyltransferase; Glutamine--fructose-6-phosphate aminotransferase [isomerizing]; O-acyltransferase; 3-deoxy-manno-octulosonate cytidylyltransferase; Pyruvate dehydrogenase

## Genes in the diagram
waaA, GCWU000325_00683, GCWU000325_01199, GCWU000325_01242, GCWU000325_00874, GCWU000325_00201

## Compounds and other labels in the diagram
(3R)-3-hydroxymyristoyl-[acp] ; (heptosyl)2-Kdo2-lipid A; (KDO)2-(lauroyl)-lipid IVA; (KDO)2-lipid A; 2,3-bis[(3R)-3-hydroxymyristoyl]-α-D-glucosaminyl 1-phosphate; 3-deoxy-D-manno-octulosonate; 3-deoxy-D-manno-octulosonate 8-phosphate 	; a-Kdo-(2->4)-a-Kdo-(2->6)-lipid IVA; Acetic acid; Acetyl-CoA; Adenosine diphosphate; Adenosine triphosphate; ADP-L-glycero-β-D-manno-heptose; a holo-[acyl-carrier protein]; a palmitoleoyl-[acp] ; Chromosomal replication initiator protein DnaA; CMP-3-deoxy-α-D-manno-octulosonate 	; Coenzyme A; Cytidine monophosphate; Cytidine triphosphate; D-Arabinose 5-phosphate; D-Fructose; D-Ribulose 5-phosphate; dodecanoyl-[acp] ; Fructose 6-phosphate; galactosyl-(glucosyl)2-(heptosyl)3-Kdo2-lipid A-bisphosphate 	; galactosyl-(glucosyl)3-(heptosyl)3-Kdo2-lipid A-bisphosphate 	; galactosyl-glucosyl-(heptosyl)3-Kdo2-lipid A-bisphosphate 	; Glucosamine-1P; Glucosamine 6-phosphate; glucosyl-(heptosyl)2-Kdo2-lipid A; glucosyl-(heptosyl)2-Kdo2-lipid A-phosphate; glucosyl-(heptosyl)3-Kdo2-lipid A-bisphosphate 	; glucosyl-(heptosyl)3-Kdo2-lipid A-phosphate; heptosyl-Kdo2-lipid A; Hydrogen Ion; KDO2-(palmitoleoyl)-lipid IVA; KDO2-lipid A, cold adapted; L-Glutamic acid; L-Glutamine;  lipid A-core; lipid A disaccharide 	; lipid IVA;  myristoyl-[acp]; N-Acetyl-glucosamine 1-phosphate; Phosphate; Phosphoenolpyruvic acid; Potassium; Protein; Pyrophosphate; Riboflavin; UDP-2-N,3-O-bis[(3R)-3-hydroxytetradecanoyl]-α-D-glucosamine; UDP-3-O-(3-hydroxymyristoyl)-α-D-glucosamine; UDP-3-O-[(3R)-3-hydroxymyristoyl]-N-acetyl-α-D-glucosamine; UDP-α-D-galactose; Uridine 5'-monophosphate; Uridine diphosphate-N-acetylglucosamine; Uridine diphosphate glucose; Uridine triphosphate; Water; α-Kdo-(2→6)-lipid IVA